L-valine biosynthesis in Alcanivorax borkumensis SK2

Class: Amino-acid biosynthesis. Proteins placed by automatic annotation (unreviewed entries).

Sub-pathway: L-valine from pyruvate
Step 1 of 4: acetolactate synthase (EC 2.2.1.6). Genes: ilvN (ABO_0482, Q0VSB8), ilvB-1 (ABO_0481, Q0VSB9)
  2 pyruvate + H(+) = (2S)-2-acetolactate + CO2 [RHEA:25249]
Step 3 of 4: dihydroxy-acid dehydratase (EC 4.2.1.9). Genes: ilvD-1 (ABO_0180, Q0VT92)
  (2R)-2,3-dihydroxy-3-methylbutanoate = 3-methyl-2-oxobutanoate + H2O [RHEA:24809]
  (2R,3R)-2,3-dihydroxy-3-methylpentanoate = (S)-3-methyl-2-oxopentanoate + H2O [RHEA:27694]
Step 3 of 4: dihydroxy-acid dehydratase (EC 4.2.1.9). Genes: ilvD (ABO_2312, Q0VM38)
  (2R,3R)-2,3-dihydroxy-3-methylpentanoate = (S)-3-methyl-2-oxopentanoate + H2O [RHEA:27694]
  (2R)-2,3-dihydroxy-3-methylbutanoate = 3-methyl-2-oxobutanoate + H2O [RHEA:24809]
Step 4 of 4: branched-chain-amino-acid transaminase (EC 2.6.1.42). Genes: ilvE (ABO_2301, Q0VM49)
  L-leucine + 2-oxoglutarate = 4-methyl-2-oxopentanoate + L-glutamate [RHEA:18321]
  L-valine + 2-oxoglutarate = 3-methyl-2-oxobutanoate + L-glutamate [RHEA:24813]
  L-isoleucine + 2-oxoglutarate = (S)-3-methyl-2-oxopentanoate + L-glutamate [RHEA:24801]
